superpathway of acetyl-CoA biosynthesis

Organism: Rosa chinensis
Source: RchinensisCyc enzyme list, placed on PMN pathways by enzyme name (computationally predicted pathway/genome database)

Identifier: PWY-5173
Pathway class: Acetyl-CoA Biosynthesis
Sub-pathways: acetyl-CoA biosynthesis III (from citrate); pyruvate decarboxylation to acetyl CoA
Linked pathways: pyruvate -> Calvin-Benson-Bassham cycle -> glycolysis IV (plant cytosol)
Evidence in the reference record: curator inference

Summary (from the reference record of this pathway):
Acetyl-CoA is a central metabolite that plays important roles in many aspects of metabolism. In plant cells, there are at least four distinct acetyl-CoA pools in different subcellular compartments, the cytosol, the mitochondrion, the plastid, and the microbody. Each pool is used in the biosynthesis of distinct metabolites in the corresponding subcellular location. The cytosolic acetyl-CoAs are substrates for the synthesis of many secondary metabolites including flavonoids and terpenoids, and very long chain fatty acids which are themselves substrates for storage lipids and cuticle waxes. The mitochondrial acetyl-CoAs feed into the TCA cycle for the generation of energy and reducing power. The plastid acetyl-CoAs serve as precursors of de novo fatty acid biosynthesis. In the glyoxysome, acetyl-CoAs generated from the breakdown of storage lipids are converted to carbohydrates via the glyoxylate cycle and gluconeogenesis. Research advances in the recent years have addressed questions concerning where the individual acetyl-CoA pools are made from, especially for the mitochondrial, plastid and cytosolic pools. In the mitochondrion and plastid, acetyl-CoA is derived from pyruvate by pyruvate dehydrogenase complex composed of three enzyme activities, pyruvate dehydrogenase, dihydrolipoyl acetyltransferase, and dihydrolipoyl dehydrogenase. Pyruvate is generated from glycolysis in the cytosol which then enters the mitochondrion. In the plastid, pyruvate is generated from the Calvin cycle. Plants have two forms of pyruvate dehydrogenase complex, one in the plastid and the other in the mitochondrion. The two complexes differ in many aspects of enzyme characteristics and regulations. In the cytosol, acetyl-CoA is generated from citrate, which itself is derived from the TCA cycle and exported out of the mitochondrion. The conversion of citrate to acetyl-CoA is catalyzed by citrate-ATP lyase. This enzyme activity has only been detected in plants and vertebrates.

Reaction steps:
[acetyl-CoA biosynthesis III (from citrate)]
1. citrate + coenzyme A + ATP => oxaloacetate + acetyl-CoA + phosphate + ADP (EC 2.3.3.8; ATP-CITRATE-PRO-S--LYASE-RXN)
   enzyme: ATP-citrate synthase, encoded by RcHm_v2.0_Chr4g0441981, RcHm_v2.0_Chr2g0117321, RcHm_v2.0_Chr2g0117331, RcHm_v2.0_Chr7g0181761, RcHm_v2.0_Chr4g0425291, RcHm_v2.0_Chr4g0426831
[pyruvate decarboxylation to acetyl CoA]
2. coenzyme A + a [pyruvate dehydrogenase E2 protein] N6-S-acetyldihydrolipoyl-L-lysine => acetyl-CoA + a [pyruvate dehydrogenase E2 protein] N6-dihydrolipoyl-L-lysine (EC 2.3.1.12; RXN0-1133)
   enzyme: lipoate acetyltransferase, encoded by RcHm_v2.0_Chr2g0144451, RcHm_v2.0_Chr3g0495891, RcHm_v2.0_Chr1g0332431, RcHm_v2.0_Chr1g0332561, RcHm_v2.0_Chr6g0272101, RcHm_v2.0_Chr6g0272111, RcHm_v2.0_Chr1g0361921, RcHm_v2.0_Chr4g0435441
   follows step 4
3. a [pyruvate dehydrogenase E2 protein] N6-dihydrolipoyl-L-lysine + NAD+ => a [pyruvate dehydrogenase E2 protein] N6-lipoyl-L-lysine + NADH + H+ (EC 1.8.1.4; RXN0-1132)
   enzyme: dihydrolipoamide dehydrogenase, encoded by RcHm_v2.0_Chr4g0424491, RcHm_v2.0_Chr4g0426331
4. pyruvate + a [pyruvate dehydrogenase E2 protein] N6-lipoyl-L-lysine + H+ => a [pyruvate dehydrogenase E2 protein] N6-S-acetyldihydrolipoyl-L-lysine + CO2 (EC 1.2.4.1; RXN0-1134)
   enzyme: pyruvate:[dihydrolipoyllysine-residue acetyltransferase]-lipoyllysine 2-oxidoreductase, encoded by RcHm_v2.0_Chr4g0444881, RcHm_v2.0_Chr5g0014341, RcHm_v2.0_Chr6g0248831, RcHm_v2.0_Chr6g0306841, RcHm_v2.0_Chr1g0334521, RcHm_v2.0_Chr1g0361101, RcHm_v2.0_Chr4g0429431

Genes (23): RcHm_v2.0_Chr4g0441981, RcHm_v2.0_Chr2g0117321, RcHm_v2.0_Chr2g0117331, RcHm_v2.0_Chr7g0181761, RcHm_v2.0_Chr4g0425291, RcHm_v2.0_Chr4g0426831, RcHm_v2.0_Chr2g0144451, RcHm_v2.0_Chr3g0495891, RcHm_v2.0_Chr1g0332431, RcHm_v2.0_Chr1g0332561, RcHm_v2.0_Chr6g0272101, RcHm_v2.0_Chr6g0272111, RcHm_v2.0_Chr1g0361921, RcHm_v2.0_Chr4g0435441, RcHm_v2.0_Chr4g0424491, RcHm_v2.0_Chr4g0426331, RcHm_v2.0_Chr4g0444881, RcHm_v2.0_Chr5g0014341, RcHm_v2.0_Chr6g0248831, RcHm_v2.0_Chr6g0306841, RcHm_v2.0_Chr1g0334521, RcHm_v2.0_Chr1g0361101, RcHm_v2.0_Chr4g0429431
